A KEGG organism pathway
Organism: Billgrantia tianxiuensis (Prokaryotes > Bacteria > other Gammaproteobacteria > Billgrantia)
Derived from the reference map by orthology, which does not show that the pathway is active here.
Only part of this genome's gene assignments is listed here.

Reactions
- L-Glutamate => L-Glutamyl 5-phosphate. ATP + L-Glutamate <=> ADP + L-Glutamyl 5-phosphate (R00239, EC 2.7.2.11). Catalysed by glutamate 5-kinase: EKK97_20320.
- L-Glutamyl 5-phosphate => L-Glutamate 5-semialdehyde. L-Glutamate 5-semialdehyde + Orthophosphate + NADP+ <=> L-Glutamyl 5-phosphate + NADPH + H+ (R03313, EC 1.2.1.41). Catalysed by glutamate-5-semialdehyde dehydrogenase: EKK97_14600.

The pathway described above: Carbapenem biosynthesis - Billgrantia tianxiuensis
KEGG pathway htx00332
Class: Metabolism > Biosynthesis of other secondary metabolites
